EMBL GEMs Tateyamaria omphalii DOK1 4: Reactions with no subsystem
Organism: Tateyamaria omphalii DOK1 4
16 reactions and 10 genes.

1. Alcohol dehydrogenase (propanol), EC 1.1.1.202
   NAD+ + 1-Propanol ⇌ H+ + NADH + Propanal  (cytosol)
   Genes: WP_083957628.1

2. 3 hydroxyacyl CoA dehydratase  3 hydroxydodecanoyl CoA
   (S)-3-Hydroxydodecanoyl-CoA ⇌ H2O + Trans Dodec 2 enoyl CoA  (cytosol)
   Genes: WP_076629401.1

3. Glutaredoxin reductase, EC 1.8.4.2
   Glutaredoxin (oxidized) + 2 Reduced glutathione → Glutaredoxin (reduced) + Oxidized glutathione  (cytosol)
   Genes: WP_076629579.1

4. SCYSSL
   2 Reduced glutathione + S-Sulfo-L-cysteine ⇌ L-Cysteine + Oxidized glutathione + H+ + Sulfite  (cytosol)

5. Biomass reaction
   0.000215957 10-Formyltetrahydrofolate + 0.497466 L-Alanine + 0.000215957 S-Adenosyl-L-methionine + 0.286451 L-Arginine + 0.233442 L-Asparagine + 0.233442 L-Aspartate + 52.4155 ATP + 0.00504062 Calcium + 0.00504062 Chloride + 0.000557809 CoA + 9.68419e-05 Co2+ + 0.129292 CTP + 0.000686609 Cu2+ + 0.0886878 L-Cysteine + 0.0253397 DATP + 0.0261638 DCTP + 0.0261638 DGTP + 0.0253397 DTTP + 0.000215957 FAD + 0.00650293 Fe2+ + 0.00756142 Fe3+ + 0.254849 L-Glutamine + 0.254849 L-Glutamate + 0.59329 Glycine + 0.208303 GTP + 47.0666 H2O + 0.0917461 L-Histidine + 0.281354 L-Isoleucine + 0.189029 Potassium + 0.436303 L-Leucine + 0.332324 L-Lysine + 0.148832 L-Methionine + 0.00840103 Magnesium + 0.000215957 5,10-Methylenetetrahydrofolate + 0.000669178 Mn2+ + 9.68419e-05 Menaquinol 8 + 0.00177318 NAD+ + 0.000432883 NADP+ + 0.179414 L-Phenylalanine + 0.214074 L-Proline + 0.000215957 Pyridoxal 5'-phosphate + 0.000215957 Riboflavin + 0.208977 L-Serine + 0.004201 Sulfate + 0.000215957 5,6,7,8-Tetrahydrofolate + 0.000215957 Thiamine diphosphate + 0.245675 L-Threonine + 0.0550478 L-Tryptophan + 0.133541 L-Tyrosine + 0.0968419 Undecaprenyl-diphospho-N-acetylmuramoyl-(N-acetylglucosamine)-L-ala-D-glu-meso-2,6-diaminopimeloyl-D-ala-D-ala + 0.139553 UTP + 0.409798 L-Valine + 0.000330231 Zinc → 52.2462 ADP + 52.2462 H+ + 52.242 Phosphate + 0.749462 Diphosphate  (cytosol)

6. 3 hydroxyacyl CoA dehydrogenase  acetoacetyl CoA
   Acetoacetyl-CoA + H+ + NADH ⇌ NAD+ + S 3 Hydroxybutyryl CoA  (cytosol)
   Genes: WP_076628977.1

7. 3 hydroxyacyl CoA dehydratase  3 hydroxybutanoyl CoA
   S 3 Hydroxybutyryl CoA ⇌ Crotonoyl-CoA + H2O  (cytosol)
   Genes: WP_076629401.1

8. 3-ketoacyl-CoA thiolase, EC 2.3.1.9
   3-Oxohexanoyl-CoA + CoA → Acetyl-CoA + Butanoyl-CoA  (cytosol)
   Genes: WP_076629774.1

9. Hydroxymethylglutaryl CoA synthase (ir), EC 2.3.3.10
   Acetoacetyl-CoA + Acetyl-CoA + H2O → CoA + H+ + Hydroxymethylglutaryl CoA  (cytosol)

10. Phosphoglycerate kinase
   3-Phospho-D-glyceroyl phosphate + ADP ⇌ 3-Phospho-D-glycerate + ATP  (cytosol)
   Genes: WP_076630138.1

11. Phosphoglycerate mutase, EC 5.4.2.12
   3-Phospho-D-glycerate ⇌ D-Glycerate 2-phosphate  (cytosol)
   Genes: WP_076626148.1

12. Succinyldiaminopimelate transaminase, EC 2.6.1.17
   L-Glutamate + N-Succinyl-2-L-amino-6-oxoheptanedioate → 2-Oxoglutarate + N-Succinyl-LL-2,6-diaminoheptanedioate  (cytosol)
   Genes: WP_076630045.1

13. Xylose isomerase, EC 5.3.1.5
   D-Fructose → D-Glucose  (cytosol)
   Genes: WP_076626171.1

14. Cystathionine g lyase
   H2O + L Cystathionine → 2-Oxobutanoate + L-Cysteine + Ammonium  (cytosol)
   Genes: WP_076630176.1

15. Cystathionine b lyase
   H2O + L Cystathionine → L-Homocysteine + Ammonium + Pyruvate  (cytosol)
   Genes: WP_076630176.1

16. Cystathionine b synthase
   L-Homocysteine + L-Serine → H2O + L Cystathionine  (cytosol)

Genes: WP_083957628.1, WP_076630176.1, WP_076629401.1, WP_076629579.1, WP_076628977.1, WP_076629774.1, WP_076630138.1, WP_076626148.1, WP_076630045.1, WP_076626171.1